Organism: Candidatus Ruthia magnifica str. Cm (Calyptogena magnifica). Proteins placed by automatic annotation (unreviewed entries).

Member: molybdopterin synthase (EC 2.8.1.12). Genes: Rmag_0689 (A1AWX2)
  2 [molybdopterin-synthase sulfur-carrier protein]-C-terminal-Gly-aminoethanethioate + cyclic pyranopterin phosphate + H2O = molybdopterin + 2 [molybdopterin-synthase sulfur-carrier protein]-C-terminal Gly-Gly + 2 H(+) [RHEA:26333]
Member: molybdopterin adenylyltransferase (EC 2.7.7.75). Genes: Rmag_0698 (A1AWX8)
  molybdopterin + ATP + H(+) = adenylyl-molybdopterin + diphosphate [RHEA:31331]
Member: molybdopterin molybdotransferase (EC 2.10.1.1). Genes: Rmag_0691 (A1AWX4)
  adenylyl-molybdopterin + molybdate = Mo-molybdopterin + AMP + H(+) [RHEA:35047]
Member: GTP 3',8-cyclase (EC 4.1.99.22). Genes: moaA (Rmag_0693, A1AWX6)
  GTP + AH2 + S-adenosyl-L-methionine = (8S)-3',8-cyclo-7,8-dihydroguanosine 5'-triphosphate + 5'-deoxyadenosine + L-methionine + A + H(+) [RHEA:49576]
Other members. Genes: Rmag_0694 (A1AWX7)

Pathway: molybdopterin biosynthesis (cofactor biosynthesis) in Candidatus Ruthia magnifica str. Cm (Calyptogena magnifica).
